Organism: Xanthomonas cerealis pv. cerealis. Proteins placed by automatic annotation (unreviewed entries).

Member: D-alanine--D-alanine ligase (EC 6.3.2.4). Genes: ddl (E4A48_13580, A0A514EEZ4), ddlA (E4A48_16105, A0A514EG36)
  2 D-alanine + ATP = D-alanyl-D-alanine + ADP + phosphate + H(+) [RHEA:11224]
Member: UDP-N-acetylmuramate dehydrogenase (EC 1.3.1.98). Genes: murB (E4A48_05145, A0A514EBL7)
  UDP-N-acetyl-alpha-D-muramate + NADP(+) = UDP-N-acetyl-3-O-(1-carboxyvinyl)-alpha-D-glucosamine + NADPH + H(+) [RHEA:12248]
Member: UDP-N-acetylmuramoyl-L-alanine--D-glutamate ligase (EC 6.3.2.9); UDP-N-acetylmuramoyl-L-alanine--L-glutamate ligase (EC 6.3.2.53). Genes: murD2 (E4A48_03615, A0A514EA38)
  UDP-N-acetyl-alpha-D-muramoyl-L-alanine + D-glutamate + ATP = UDP-N-acetyl-alpha-D-muramoyl-L-alanyl-D-glutamate + ADP + phosphate + H(+) [RHEA:16429]
  UDP-N-acetyl-alpha-D-muramoyl-L-alanine + L-glutamate + ATP = UDP-N-acetyl-alpha-D-muramoyl-L-alanyl-L-glutamate + ADP + phosphate + H(+) [RHEA:58816]
Member: UDP-N-acetylglucosamine 1-carboxyvinyltransferase (EC 2.5.1.7). Genes: murA (E4A48_03380, A0A514EA78)
  phosphoenolpyruvate + UDP-N-acetyl-alpha-D-glucosamine = UDP-N-acetyl-3-O-(1-carboxyvinyl)-alpha-D-glucosamine + phosphate [RHEA:18681]
Member: UDP-N-acetylmuramate--L-alanine ligase (EC 6.3.2.8). Genes: murC (E4A48_13585, A0A514EFR2)
  UDP-N-acetyl-alpha-D-muramate + L-alanine + ATP = UDP-N-acetyl-alpha-D-muramoyl-L-alanine + ADP + phosphate + H(+) [RHEA:23372]
Member: UDP-N-acetylmuramoyl-L-alanyl-D-glutamate--2,6-diaminopimelate ligase (EC 6.3.2.13). Genes: murE (E4A48_13610, A0A514EEX7)
  UDP-N-acetyl-alpha-D-muramoyl-L-alanyl-D-glutamate + meso-2,6-diaminopimelate + ATP = UDP-N-acetyl-alpha-D-muramoyl-L-alanyl-gamma-D-glutamyl-meso-2,6-diaminopimelate + ADP + phosphate + H(+) [RHEA:23676]
Member: peptidoglycan glycosyltransferase (EC 2.4.99.28). Genes: E4A48_00790 (A0A514E8U9), mrcB (E4A48_02635, A0A514E9N5), pbpC (E4A48_11945, A0A514EE41), ftsW (E4A48_13595, A0A514EEZ5), rodA (E4A48_20125, A0A514EI03), mtgA (E4A48_03050, A0A514EI85)
  [GlcNAc-(1->4)-Mur2Ac(oyl-L-Ala-gamma-D-Glu-L-Lys-D-Ala-D-Ala)](n)-di-trans,octa-cis-undecaprenyl diphosphate + beta-D-GlcNAc-(1->4)-Mur2Ac(oyl-L-Ala-gamma-D-Glu-L-Lys-D-Ala-D-Ala)-di-trans,octa-cis-undecaprenyl diphosphate = [GlcNAc-(1->4)-Mur2Ac(oyl-L-Ala-gamma-D-Glu-L-Lys-D-Ala-D-Ala)](n+1)-di-trans,octa-cis-undecaprenyl diphosphate + di-trans,octa-cis-undecaprenyl diphosphate + H(+) [RHEA:23708]
Member: UDP-N-acetylmuramoyl-tripeptide--D-alanyl-D-alanine ligase (EC 6.3.2.10). Genes: murF (E4A48_13605, A0A514EEX8)
  D-alanyl-D-alanine + UDP-N-acetyl-alpha-D-muramoyl-L-alanyl-gamma-D-glutamyl-meso-2,6-diaminopimelate + ATP = UDP-N-acetyl-alpha-D-muramoyl-L-alanyl-gamma-D-glutamyl-meso-2,6-diaminopimeloyl-D-alanyl-D-alanine + ADP + phosphate + H(+) [RHEA:28374]
Member: phospho-N-acetylmuramoyl-pentapeptide-transferase (EC 2.7.8.13). Genes: mraY (E4A48_13600, A0A514EEX6)
  UDP-N-acetyl-alpha-D-muramoyl-L-alanyl-gamma-D-glutamyl-meso-2,6-diaminopimeloyl-D-alanyl-D-alanine + di-trans,octa-cis-undecaprenyl phosphate = di-trans,octa-cis-undecaprenyl diphospho-N-acetyl-alpha-D-muramoyl-L-alanyl-D-glutamyl-meso-2,6-diaminopimeloyl-D-alanyl-D-alanine + UMP [RHEA:28386]
Member: undecaprenyldiphospho-muramoylpentapeptide beta-N-acetylglucosaminyltransferase (EC 2.4.1.227). Genes: murG (E4A48_13590, A0A514EEY1)
  di-trans,octa-cis-undecaprenyl diphospho-N-acetyl-alpha-D-muramoyl-L-alanyl-D-glutamyl-meso-2,6-diaminopimeloyl-D-alanyl-D-alanine + UDP-N-acetyl-alpha-D-glucosamine = di-trans,octa-cis-undecaprenyl diphospho-[N-acetyl-alpha-D-glucosaminyl-(1->4)]-N-acetyl-alpha-D-muramoyl-L-alanyl-D-glutamyl-meso-2,6-diaminopimeloyl-D-alanyl-D-alanine + UDP + H(+) [RHEA:31227]
Member: UDP-N-acetyl-alpha-D-muramoyl-L-alanyl-L-glutamate epimerase (EC 5.1.1.23). Genes: murL (E4A48_03610, A0A514EA75)
  UDP-N-acetyl-alpha-D-muramoyl-L-alanyl-L-glutamate + ATP + H2O = UDP-N-acetyl-alpha-D-muramoyl-L-alanyl-D-glutamate + AMP + diphosphate + H(+) [RHEA:58812]
Other members. Genes: E4A48_00885 (A0A514E8U0), murJ (E4A48_02170, A0A514EA36), ftsI (E4A48_13615, A0A514EEY2), E4A48_20150 (A0A514EIC4), mrdA (E4A48_20120, A0A514EJ01)

Pathway: peptidoglycan biosynthesis (cell wall biogenesis) in Xanthomonas cerealis pv. cerealis.
